A KEGG organism pathway
Organism: Leucobacter luti (Prokaryotes > Bacteria > Actinomycetota > Leucobacter)
Genes are placed on KEGG's reference pathway by orthology. The organism may not use every step.

Reaction sequence 1 (genes listed for only part of it)
1. Phosphoenolpyruvate + D-Erythrose 4-phosphate => 2-Dehydro-3-deoxy-D-arabino-heptonate 7-phosphate. Phosphoenolpyruvate + D-Erythrose 4-phosphate + H2O <=> 2-Dehydro-3-deoxy-D-arabino-heptonate 7-phosphate + Orthophosphate (R01826, EC 2.5.1.54). Catalysed by 3-deoxy-7-phosphoheptulonate synthase: K1X41_02805.
2. 2-Dehydro-3-deoxy-D-arabino-heptonate 7-phosphate => 3-Dehydroquinate. 2-Dehydro-3-deoxy-D-arabino-heptonate 7-phosphate <=> 3-Dehydroquinate + Orthophosphate (R03083, EC 4.2.3.4). Catalysed by 3-dehydroquinate synthase: aroB (K1X41_00880).
3. 3-Dehydroquinate <=> 3-Dehydroshikimate. 3-Dehydroquinate <=> 3-Dehydroshikimate + H2O (R03084, EC 4.2.1.10). Catalysed by 3-dehydroquinate dehydratase II: aroQ (K1X41_13745).
4. 3-Dehydroshikimate <=> Shikimate. Reaction R02413. No gene is listed for this step.
5. Shikimate => Shikimate 3-phosphate. ATP + Shikimate <=> ADP + Shikimate 3-phosphate (R02412, EC 2.7.1.71). Catalysed by shikimate kinase: K1X41_00875.
6. Shikimate 3-phosphate <=> 5-O-(1-Carboxyvinyl)-3-phosphoshikimate. Phosphoenolpyruvate + Shikimate 3-phosphate <=> Orthophosphate + 5-O-(1-Carboxyvinyl)-3-phosphoshikimate (R03460, EC 2.5.1.19). Catalysed by 3-phosphoshikimate 1-carboxyvinyltransferase: aroA (K1X41_03565).
7. 5-O-(1-Carboxyvinyl)-3-phosphoshikimate => Chorismate. 5-O-(1-Carboxyvinyl)-3-phosphoshikimate <=> Chorismate + Orthophosphate (R01714, EC 4.2.3.5). Catalysed by chorismate synthase: aroC (K1X41_00870).

Reaction sequence 2
1. Chorismate => Anthranilate. Chorismate + Ammonia <=> Anthranilate + Pyruvate + H2O (R00985, EC 4.1.3.27). Catalysed by anthranilate synthase component I: K1X41_00650, K1X41_02560. Alternatively: Chorismate + L-Glutamine <=> Anthranilate + Pyruvate + L-Glutamate (R00986, EC 4.1.3.27). Catalysed by anthranilate synthase component I: K1X41_00650, K1X41_02560.
2. Anthranilate <=> N-(5-Phospho-D-ribosyl)anthranilate. N-(5-Phospho-D-ribosyl)anthranilate + Diphosphate <=> Anthranilate + 5-Phospho-alpha-D-ribose 1-diphosphate (R01073, EC 2.4.2.18). Catalysed by anthranilate phosphoribosyltransferase: trpD (K1X41_01930).
3. N-(5-Phospho-D-ribosyl)anthranilate <=> 1-(2-Carboxyphenylamino)-1-deoxy-D-ribulose 5-phosphate (R03509, EC 5.3.1.24). Catalysed by phosphoribosylanthranilate isomerase: K1X41_01915; phosphoribosyl isomerase A: priA (K1X41_03850).
4. 1-(2-Carboxyphenylamino)-1-deoxy-D-ribulose 5-phosphate <=> Indoleglycerol phosphate. 1-(2-Carboxyphenylamino)-1-deoxy-D-ribulose 5-phosphate <=> Indoleglycerol phosphate + CO2 + H2O (R03508, EC 4.1.1.48). Catalysed by indole-3-glycerol phosphate synthase: trpC (K1X41_02545).
5. Indoleglycerol phosphate <=> L-Tryptophan. L-Serine + Indoleglycerol phosphate <=> L-Tryptophan + D-Glyceraldehyde 3-phosphate + H2O (R02722, EC 4.2.1.20). Catalysed by tryptophan synthase alpha chain: trpA (K1X41_02535); tryptophan synthase beta chain: trpB (K1X41_02540), trpB (K1X41_02605).

Reaction sequence 3
1. Chorismate <=> Prephenate (R01715, EC 5.4.99.5). Catalysed by chorismate mutase: K1X41_08115.
2. Prephenate => Phenylpyruvate. Prephenate <=> Phenylpyruvate + H2O + CO2 (R01373, EC 4.2.1.51). Catalysed by prephenate dehydratase: pheA (K1X41_11000).
3. Phenylpyruvate <=> L-Phenylalanine. L-Phenylalanine + 2-Oxoglutarate <=> Phenylpyruvate + L-Glutamate (R00694, EC 2.6.1.1, 2.6.1.9). Catalysed by aspartate aminotransferase: K1X41_06695; histidinol-phosphate aminotransferase: K1X41_03875, hisC (K1X41_08560), K1X41_09235.

Reaction sequence 4
1. Chorismate <=> Prephenate. Reaction R01715 (K1X41_08115), as in step 1 of reaction sequence 3.
2. Prephenate <=> 3-(4-Hydroxyphenyl)pyruvate. Prephenate + NAD+ <=> 3-(4-Hydroxyphenyl)pyruvate + CO2 + NADH + H+ (R01728, EC 1.3.1.12). Catalysed by prephenate dehydrogenase: K1X41_05695.
3. 3-(4-Hydroxyphenyl)pyruvate <=> L-Tyrosine. L-Tyrosine + 2-Oxoglutarate <=> 3-(4-Hydroxyphenyl)pyruvate + L-Glutamate (R00734, EC 2.6.1.1, 2.6.1.9). Catalysed by aspartate aminotransferase: K1X41_06695; histidinol-phosphate aminotransferase: K1X41_03875, hisC, K1X41_09235.

Further reactions
  L-Arogenate => L-Phenylalanine. L-Arogenate <=> L-Phenylalanine + H2O + CO2 (R00691, EC 4.2.1.51). Catalysed by prephenate dehydratase: pheA.
  Indoleglycerol phosphate <=> Indole. Indoleglycerol phosphate <=> Indole + D-Glyceraldehyde 3-phosphate (R02340, EC 4.2.1.20). Catalysed by tryptophan synthase alpha chain: trpA; tryptophan synthase beta chain: trpB.
  Indole => L-Tryptophan. L-Serine + Indole <=> L-Tryptophan + H2O (R00674, EC 4.2.1.20). Catalysed by tryptophan synthase alpha chain: trpA; tryptophan synthase beta chain: trpB.

This pathway is Phenylalanine, tyrosine and tryptophan biosynthesis - Leucobacter luti.
KEGG pathway llut00400
Class: Metabolism > Amino acid metabolism
